Organism: Rattus norvegicus (translated from human by orthology)

Regulation collected from pathway and interaction resources:
1. A6J4J4 acts on [this gene product] [SPIKE; PMID 17525332]
2. Signalling regulators without a cited paper, each activates [this gene product]: Xrn1 [Wang]
3. Foxp3 regulates transcription of [this gene product] [HTRIdb; PMID 20554955]
4. Binding partners, no direction known: A0A8I5ZNK7 [HINT, IntAct, Lit-BM-17; PMID 11920408, 19628699, 26912367, 28781166, 30315277, 30975767, 33243851, 38658629, 38778104, 14667819, 15231747, 22365833]; A0A8I5ZQQ0 [HPRD, Lit-BM-17, SPIKE; PMID 14667819, 15231747, 16189514]; A0A8I5ZR44 [HINT, HPRD, IntAct, Lit-BM-17, SPIKE; PMID 35271311, 14667819, 15231747, 22365833, 16189514]; A0A8I6A168 [HINT, HPRD, SPIKE, Wang; PMID 19628699, 33961781, 11920408, 16189514]; A0A8I6A9D5 [HPRD, SPIKE; PMID 15231747, 17145710]; A6IBA3 [HINT, HPRD, HuRI, IntAct, Lit-BM-17, SPIKE, Wang; PMID 11920408, 19628699, 26912367, 28781166, 29997244, 30315277, 30975767, 31467278, 33243851, 33961781, 37398436, 38658629, 38778104, 14667819, 15231747, 16169070, 16189514, 21516116, 22365833, 25416956, 27107012, 32296183, 32814053]; A6IW03 [HINT, HPRD, HuRI, IntAct, SPIKE, Wang; PMID 11920408, 19628699, 33961781, 15231747, 32296183, 16189514]; A6IYJ3 [HINT, HPRD, HuRI, IntAct, SPIKE, Wang; PMID 11920408, 19628699, 30975767, 33961781, 22365833, 32296183, 16189514]; A6JE40 [HPRD, SPIKE; PMID 16169070]; A6KA13 [HINT, SPIKE, Wang; PMID 19628699, 33961781, 16189514]; Clns1a [HINT, HuRI, IntAct; PMID 35271311, 22365833, 25416956, 32296183]; Crmp1 [HPRD, SPIKE; PMID 16169070]; D4A2D8 [HINT, HPRD, HuRI, IntAct, Lit-BM-17, SPIKE; PMID 11920408, 19628699, 33961781, 14667819, 15231747, 22365833, 32296183, 17145710]; Dnaja1 [HPRD, Lit-BM-17, SPIKE; PMID 14667819, 15231747, 16189514]; Gbp2 [HPRD, SPIKE; PMID 16169070]; Lsm5 [HINT, HPRD, SPIKE, Wang; PMID 19628699, 33961781, 11920408, 16189514]; Lsm5 [HINT, HPRD, SPIKE, Wang; PMID 19628699, 33961781, 11920408, 16189514]; Smn1 [HPRD, SPIKE; PMID 10851237, 16189514]; Snrpb [HINT, HuRI; PMID 35271311]; Snrpd2l [HINT, HPRD, IntAct, Lit-BM-17, SPIKE; PMID 35271311, 14667819, 15231747, 22365833, 16189514]; Snrpe [HINT, HPRD, IntAct, Lit-BM-17, SPIKE; PMID 33961781, 14667819, 15231747, 16189514]; Snrpel1 [HINT, HPRD, IntAct, Lit-BM-17, SPIKE; PMID 33961781, 14667819, 15231747, 16189514]; Snrpepl2 [HINT, HPRD, IntAct, Lit-BM-17, SPIKE; PMID 33961781, 14667819, 15231747, 16189514]; Zbtb16 [HPRD, SPIKE; PMID 16169070]

Target: Lsm2
Identifier: A6KTP7